CRISPR-Cas system in Escherichia coli O157 H7 str Sakai

Genome GCF_000008865.2 (Gammaproteobacteria); 6 of 46 orthologous groups present.

- Cas3, CRISPR-Cas type I system-associated endonuclease/helicase Cas3 (COG1203): ECs_3615 (NP_311642.2, 899 aa)
- Cas1, CRISPR-Cas system-associated integrase Cas1 (COG1518): ECs_3609 (NP_311636.1, 307 aa)
- Cas5, CRISPR/Cas system-associated protein Cas5, RAMP superfamily (COG1688): ECs_3611 (NP_311638.1, 248 aa)
- Cas6e, CRISPR-Cas system endoribonuclease Cas6e, RAMP superfamily (COG5934): ECs_3612 (NP_311639.1, 351 aa)
- Cas8e, CRISPR-Cas system type I-E effector complex large subunit Cas8e (COG5942): ECs_3614 (NP_311641.1, 520 aa)
- Cse2gr11, CRISPR-Cas system type I-E effector complex small subunit Cse2 (COG5949): ECs_3613 (NP_311640.1, 178 aa)
Not found in this genome: Csm5 (COG1332), Cmr4 (COG1336), Csm3 (COG1337), Cas2 (COG1343), Cas10 (COG1353), Cmr1 (COG1367), Csm2 (COG1421), Cas4 (COG1468), Csx1 (COG1517), Csm4 (COG1567), Cas6 (COG1583), Cmr6 (COG1604), Cmr3 (COG1769), Cas7 (COG1857), Cas3 (COG2254), Cmr5 (COG3337), Csa3 (COG3415), Cas9 (COG3513), Cas7 (COG3649), Csm6 (COG4006), Cas4 (COG4343), Cas6a (COG5551), Cas10d (COG5930), Cas12a (COG5931), Cas3f (COG5932), Cas5f (COG5933), Cas6f (COG5935), Cas7f (COG5936), Cas8a4 (COG5937), Cas8b1 (COG5938), Cas8b2 (COG5939), Cas8b3 (COG5940), Cas8c (COG5941), Cas8f (COG5943), Cas8g1 (COG5944), Csb1gr7 (COG5945), Csb5gr5 (COG5946), Csc1gr5 (COG5947), Csc2gr7 (COG5948), Csx10gr5 (COG5950)
